# Aminobenzoate degradation - Kerstersia gyiorum
KEGG pathway kgy00627
Organism: Kerstersia gyiorum (Prokaryotes > Bacteria > Betaproteobacteria > Kerstersia)
Derived from the reference map by orthology, which does not show that the pathway is active here.
Class: Metabolism > Xenobiotics biodegradation and metabolism

Reactions:
* Anthranilate => Anthraniloyl-CoA. ATP + Anthranilate + CoA <=> AMP + Diphosphate + Anthraniloyl-CoA (R00982, EC 6.2.1.32). Catalysed by 2-aminobenzoate-CoA ligase: EHF36_04840.
* Anthraniloyl-CoA => 2-Amino-5-oxocyclohex-1-enecarbonyl-CoA. Anthraniloyl-CoA + Oxygen + 2 NADH + 2 H+ <=> 2-Amino-5-oxocyclohex-1-enecarbonyl-CoA + H2O + 2 NAD+ (R03998, EC 1.14.13.40). Catalysed by anthraniloyl-CoA monooxygenase: EHF36_09775.
* Anthraniloyl-CoA => 2-Amino-5-oxocyclohex-1-enecarbonyl-CoA. Anthraniloyl-CoA + Oxygen + 2 NADPH + 2 H+ <=> 2-Amino-5-oxocyclohex-1-enecarbonyl-CoA + H2O + 2 NADP+ (R03999, EC 1.14.13.40). Catalysed by anthraniloyl-CoA monooxygenase: EHF36_09775.
* Benzoyl phosphate => Benzoate. Benzoyl phosphate + H2O <=> Benzoate + Orthophosphate (R01421, EC 3.6.1.7). Catalysed by acylphosphatase: EHF36_16560.
* Vanillate => 3,4-Dihydroxybenzoate. Vanillate + Oxygen + NADH + H+ <=> 3,4-Dihydroxybenzoate + NAD+ + H2O + Formaldehyde (R05274, EC 1.14.13.82). Catalysed by vanillate monooxygenase: EHF36_16230; vanillate monooxygenase ferredoxin subunit: EHF36_16240, EHF36_08895.
* 3,4-Dihydroxybenzoate => 4-Carboxy-2-hydroxymuconate semialdehyde. 3,4-Dihydroxybenzoate + Oxygen <=> 4-Carboxy-2-hydroxymuconate semialdehyde (R01632, EC 1.13.11.8). Catalysed by protocatechuate 4,5-dioxygenase, alpha chain: ligA (EHF36_13175), EHF36_01705, ligA (EHF36_11935); protocatechuate 4,5-dioxygenase, beta chain: EHF36_13170, EHF36_01700.
* 4-Hydroxybenzaldehyde => 4-Hydroxybenzoate. 4-Hydroxybenzaldehyde + NAD+ + H2O <=> 4-Hydroxybenzoate + NADH + H+ (R01293, EC 1.2.1.28). Catalysed by benzaldehyde dehydrogenase (NAD): EHF36_13905.
* (S)-4-Hydroxymandelate => 4-Hydroxyphenylglyoxylate. (S)-4-Hydroxymandelate + Acceptor <=> 4-Hydroxyphenylglyoxylate + Reduced acceptor (R04160, EC 1.1.99.31). Catalysed by (S)-mandelate dehydrogenase: EHF36_00220.
* 4-Hydroxyphenylglyoxylate => 4-Hydroxybenzaldehyde. 4-Hydroxyphenylglyoxylate <=> 4-Hydroxybenzaldehyde + CO2 (R02672, EC 4.1.1.7). Catalysed by benzoylformate decarboxylase: EHF36_00190, EHF36_16855.
* (S)-Mandelate => alpha-Oxo-benzeneacetic acid. (S)-Mandelate + FMN <=> alpha-Oxo-benzeneacetic acid + Reduced FMN (R07664, EC 1.1.99.31). Catalysed by (S)-mandelate dehydrogenase: EHF36_00220.
* alpha-Oxo-benzeneacetic acid => Benzaldehyde. alpha-Oxo-benzeneacetic acid <=> Benzaldehyde + CO2 (R01764, EC 4.1.1.7). Catalysed by benzoylformate decarboxylase: EHF36_00190, EHF36_16855.
* Benzaldehyde => Benzoate. Benzaldehyde + NAD+ + H2O <=> Benzoate + NADH + H+ (R01419, EC 1.2.1.28). Catalysed by benzaldehyde dehydrogenase (NAD): EHF36_13905.
* Phenol => 4-Hydroxybenzoate. 4-Hydroxybenzoate <=> Phenol + CO2 (R01238, EC 4.1.1.61). Catalysed by flavin prenyltransferase: EHF36_00725.
* Benzonitrile => Benzoate. Benzonitrile + 2 H2O <=> Benzoate + Ammonia (R05591, EC 3.5.5.1). Catalysed by nitrilase: EHF36_09760.
* Benzamide => Benzoate. Benzamide + H2O <=> Benzoate + Ammonia (R05590, EC 3.5.1.4). Catalysed by amidase: EHF36_13850, EHF36_15760.
* 3-O-Methylgallate => 2-Pyrone-4,6-dicarboxylate. 3-O-Methylgallate + Oxygen <=> 2-Pyrone-4,6-dicarboxylate + Methanol (R04280, EC 1.13.11.8). Catalysed by protocatechuate 4,5-dioxygenase, alpha chain: ligA, EHF36_01705; protocatechuate 4,5-dioxygenase, beta chain: EHF36_13170, EHF36_01700.
* 2-Pyrone-4,6-dicarboxylate => (1E)-4-Oxobut-1-ene-1,2,4-tricarboxylate. 2-Pyrone-4,6-dicarboxylate + H2O <=> (1E)-4-Oxobut-1-ene-1,2,4-tricarboxylate (R04277, EC 3.1.1.57). Catalysed by 2-pyrone-4,6-dicarboxylate lactonase: EHF36_13180.
* Gallate => (1E)-4-Oxobut-1-ene-1,2,4-tricarboxylate. Gallate + Oxygen <=> (1E)-4-Oxobut-1-ene-1,2,4-tricarboxylate (R09565, EC 1.13.11.8). Catalysed by protocatechuate 4,5-dioxygenase, alpha chain: ligA, EHF36_01705; protocatechuate 4,5-dioxygenase, beta chain: EHF36_13170, EHF36_01700.
* 3-O-Methylgallate => 4-Carboxy-2-hydroxy-6-methoxy-6-oxohexa-2,4-dienoate. 3-O-Methylgallate + Oxygen <=> 4-Carboxy-2-hydroxy-6-methoxy-6-oxohexa-2,4-dienoate (R09272, EC 1.13.11.8). Catalysed by protocatechuate 4,5-dioxygenase, alpha chain: ligA, EHF36_01705; protocatechuate 4,5-dioxygenase, beta chain: EHF36_13170, EHF36_01700.
* 2-Hydroxy-2-hydropyrone-4,6-dicarboxylate + NAD+ <=> 2-Pyrone-4,6-dicarboxylate + NADH + H+ (R04278, EC 1.1.1.312). Catalysed by 2-hydroxy-4-carboxymuconate semialdehyde hemiacetal dehydrogenase: EHF36_13165.
* 2-Hydroxy-2-hydropyrone-4,6-dicarboxylate + NADP+ <=> 2-Pyrone-4,6-dicarboxylate + NADPH + H+ (R04279, EC 1.1.1.312). Catalysed by 2-hydroxy-4-carboxymuconate semialdehyde hemiacetal dehydrogenase: EHF36_13165.
